One subsystem of AGORA2 Halomonas campaniensis LS21, a genome-scale metabolic model of Halomonas campaniensis LS21, version 2.01: 5 reactions and 4 genes.
Reactions are grouped by the subsystem they have in other AGORA2 strains.

reaction | equation | compartment | EC | gene rule | PMID
1,4-beta-D-Glucan glucohydrolase | cellobiose + Water → 2 D-glucose | cytoplasm | 3.2.1.21 | - | -
beta-fructofuranosidase | Water + Sucrose 6-phosphate → D-Fructose + D-Glucose 6-phosphate | cytoplasm | 3.2.1.26 | FF32_RS12635 | -
Glucose-1-phosphate cytidylyltransferase (EC 2.7.7.33) | CTP + D-Glucose 1-phosphate + proton ⇌ CDPglucose + Diphosphate | cytoplasm | 2.7.7.33 | FF32_RS09460 | -
Alpha-Glucosidase | Water + Maltose → 2 D-glucose | cytoplasm | 3.2.1.20 | FF32_RS12545 or FF32_RS12515 | -
maltose-6-phosphate hydrolase | Water + Maltose 6-phosphate → D-Glucose 6-phosphate + D-glucose | cytoplasm | 3.2.1.122 | - | -

Subsystem: Starch and sucrose metabolism